# Multi-process regulation > Programmed Cell Death (PCD) system > vacuole-mediated cell death > cysteine proteinase (VPE)

Organism: Sorghum bicolor
Source: MapMan bin assignment (PLAZA 5.0)

Genes assigned to this bin (4):
- LOC8066566 (vacuolar-processing enzyme)
- LOC8078601 (vacuolar-processing enzyme)
- LOC8078883 (vacuolar-processing enzyme beta-isozyme 1)
- LOC8083326 (vacuolar-processing enzyme beta-isozyme 1)

Identifier: 27.2.4.1
Parent bin: Multi-process regulation > Programmed Cell Death (PCD) system > vacuole-mediated cell death
